Mycobactin biosynthesis in Mycobacterium tuberculosis H37Ra

Class: Siderophore biosynthesis. Proteins placed by automatic annotation (unreviewed entries).

Other members. Genes: nrp2 (MRA_0106, A5TYH5), mbtK (MRA_1355, A5U247), mbtF (MRA_2402, A5U572), mbtE (MRA_2403, A5U573), mbtB (MRA_2406, A5U576)
